Haecon_GEMv09 (haecon-GEM): Cholesterol biosynthesis 3 (Kandustch-Russell pathway)
Organism: Haemonchus contortus
8 reactions and 3 genes.

1. lanosterol delta24-reductase, EC 1.3.1.72
   H+ + lanosterol + NADPH -> 24,25-dihydrolanosterol + NADP+  (cytosol)
   Genes: V3C99_011012
   Rhea 33920, 33919; KEGG R03689

2. MAR01540, EC 1.3.1.70
   4,4-dimethyl-5alpha-cholesta-8,14-dien-3-beta-ol + H+ + NADPH -> 4,4-dimethyl-5alpha-cholesta-8-en-3-beta-ol + NADP+  (cytosol)
   Genes: V3C99_016670
   KEGG R07499

3. MAR01543, EC 1.14.13.72
   4,4-dimethyl-5alpha-cholesta-8-en-3-beta-ol + H+ + NADPH + O2 -> 4alpha-hydroxymethyl-4beta-methyl-5alpha-cholesta-8-en-3beta-ol + H2O + NADP+  (cytosol)
   Genes: V3C99_008506

4. MAR01544, EC 1.14.13.72
   4alpha-hydroxymethyl-4beta-methyl-5alpha-cholesta-8-en-3beta-ol + H+ + NADPH + O2 -> 4alpha-formyl-4beta-methyl-5alpha-cholesta-8-en-3beta-ol + 2 H2O + NADP+  (cytosol)
   Genes: V3C99_008506

5. MAR01545, EC 1.14.13.72
   4alpha-formyl-4beta-methyl-5alpha-cholesta-8-en-3beta-ol + H+ + NADPH + O2 -> 4alpha-carboxy-4beta-methyl-5alpha-cholesta-8-en-3beta-ol + H2O + NADP+  (cytosol)
   Genes: V3C99_008506

6. MAR01548, EC 1.14.13.72
   4alpha-methyl-cholesta-8-enol + H+ + NADPH + O2 -> 4alpha-hydroxymethyl-5alpha-cholesta-8-en-3beta-ol + H2O + NADP+  (cytosol)
   Genes: V3C99_008506

7. MAR01549, EC 1.14.13.72
   4alpha-hydroxymethyl-5alpha-cholesta-8-en-3beta-ol + H+ + NADPH + O2 -> 4alpha-formyl-5alpha-cholesta-8-en-3beta-ol + 2 H2O + NADP+  (cytosol)
   Genes: V3C99_008506

8. MAR01550, EC 1.14.13.72
   4alpha-formyl-5alpha-cholesta-8-en-3beta-ol + H+ + NADPH + O2 -> 4alpha-carboxy-5alpha-cholesta-8-en-3beta-ol + H2O + NADP+  (cytosol)
   Genes: V3C99_008506